Organism: Brassica oleracea
Source: PlantRegMap
Method: promoter motif matches that lie in conserved elements or pass the FunTFBS conservation filter

Targets with a functional binding site (FunTFBS) (59):
LOC106316250, LOC106316906, LOC106296634, LOC106323875, LOC106332884, LOC106324247, LOC106344685, LOC106331319, LOC106300502, LOC106326206, LOC106301067, LOC106311561, LOC106297576, LOC106296368, LOC106306626, LOC106344400, LOC106323164, LOC106318714, LOC106311559, LOC106332383, LOC106299524, LOC106324178, LOC106317900, LOC106294657, LOC106333871,
LOC106314620, LOC106296635, LOC106327851, LOC106305605, LOC106334090, LOC106303809, LOC106339324, LOC106343951, LOC106300236, LOC106297500, LOC106292478, LOC106293563, LOC106318319, LOC106292499, LOC106293256, LOC106292473, LOC106296984, LOC106330519, LOC106338679, LOC106342123, LOC106336338, LOC106329683, LOC106298032, LOC106300277, LOC106320651,
LOC106311994, LOC106321718, LOC106313480, LOC106330566, LOC106333533, LOC106318864, LOC106297044, LOC106311868, LOC106309825

Targets with a motif in a conserved element (612):
LOC106292258, LOC106292369, LOC106292445, LOC106292496, LOC106292500, LOC106292616, LOC106292648, LOC106293034, LOC106293072, LOC106293176, LOC106293409, LOC106293528, LOC106293562, LOC106293696, LOC106293810, LOC106293875, LOC106293891, LOC106294334, LOC106294507, LOC106294555, LOC106294698, LOC106294834, LOC106294835, LOC106294858, LOC106294926,
LOC106295058, LOC106295101, LOC106295123, LOC106295142, LOC106295160, LOC106295290, LOC106295301, LOC106295485, LOC106295501, LOC106295791, LOC106295870, LOC106295875, LOC106296142, LOC106296226, LOC106296276, LOC106296298, LOC106296330, LOC106296435, LOC106296596, LOC106296631, LOC106296633, LOC106296642, LOC106296722, LOC106296729, LOC106296794,
LOC106296908, LOC106296934, LOC106297160, LOC106297194, LOC106297402, LOC106297588, LOC106297702, LOC106297717, LOC106297903, LOC106298290, LOC106298294, LOC106298295, LOC106298307, LOC106298372, LOC106298402, LOC106298414, LOC106298489, LOC106298538, LOC106298645, LOC106298665, LOC106299006, LOC106299217, LOC106299237, LOC106299607, LOC106299643,
LOC106299728, LOC106299784, LOC106299887, LOC106299952, LOC106299992, LOC106300121, LOC106300200, LOC106300299, LOC106300302, LOC106300373, LOC106300506, LOC106300545, LOC106300547, LOC106300574, LOC106300580, LOC106300609, LOC106300800, LOC106300863, LOC106300946, LOC106301062, LOC106301113, LOC106301241, LOC106301257, LOC106301270, LOC106301472,
LOC106301743, LOC106301909, LOC106301914, LOC106302029, LOC106302130, LOC106302154, LOC106302274, LOC106302392, LOC106302397, LOC106302748, LOC106303148, LOC106303177, LOC106303273, LOC106303311, LOC106303447, LOC106303828, LOC106303850, LOC106303862, LOC106303945, LOC106303961, LOC106304022, LOC106304079, LOC106304095, LOC106304150, LOC106304196,
LOC106304244, LOC106304386, LOC106304641, LOC106304708, LOC106304771, LOC106304773, LOC106304909, LOC106305212, LOC106305226, LOC106305237, LOC106305308, LOC106305313, LOC106305388, LOC106305407, LOC106305560, LOC106305735, LOC106305842, LOC106305898, LOC106305930, LOC106305934, LOC106305955, LOC106305956, LOC106306039, LOC106306099, LOC106306101,
LOC106306111, LOC106306123, LOC106306127, LOC106306208, LOC106306215, LOC106306400, LOC106306414, LOC106306455, LOC106306469, LOC106306526, LOC106306605, LOC106306620, LOC106306629, LOC106306673, LOC106306675, LOC106306836, LOC106306840, LOC106307039, LOC106307051, LOC106307183, LOC106307210, LOC106307228, LOC106307263, LOC106307277, LOC106307308,
LOC106307410, LOC106307418, LOC106307436, LOC106307554, LOC106307571, LOC106307721, LOC106307730, LOC106307731, LOC106307748, LOC106307756, LOC106307776, LOC106307868, LOC106307957, LOC106307959, LOC106308004, LOC106308322, LOC106308325, LOC106308346, LOC106308348, LOC106308655, LOC106308996, LOC106309179, LOC106309284, LOC106309293, LOC106309473,
LOC106309562, LOC106309687, LOC106309705, LOC106309756, LOC106309973, LOC106309992, LOC106310059, LOC106310143, LOC106310169, LOC106310250, LOC106310318, LOC106310595, LOC106310869, LOC106310930, LOC106310994, LOC106311075, LOC106311181, LOC106311205, LOC106311265, LOC106311423, LOC106311567, LOC106311741, LOC106311759, LOC106311762, LOC106311936,
LOC106311974, LOC106311992, LOC106311993, LOC106312095, LOC106312145, LOC106312146, LOC106312191, LOC106312251, LOC106312255, LOC106312262, LOC106312263, LOC106312299, LOC106312436, LOC106312453, LOC106312465, LOC106312472, LOC106312476, LOC106312543, LOC106312615, LOC106312637, LOC106312693, LOC106312815, LOC106313129, LOC106313168, LOC106313177,
LOC106313350, LOC106313380, LOC106313396, LOC106313426, LOC106313700, LOC106313746, LOC106313806, LOC106313887, LOC106313951, LOC106314034, LOC106314431, LOC106314531, LOC106314565, LOC106314883, LOC106315033, LOC106315175, LOC106315318, LOC106315473, LOC106315509, LOC106315532, LOC106315649, LOC106315668, LOC106315704, LOC106315714, LOC106315726,
LOC106315756, LOC106315825, LOC106315848, LOC106315869, LOC106315979, LOC106316069, LOC106316078, LOC106316251, LOC106316398, LOC106316417, LOC106316572, LOC106316661, LOC106316723, LOC106316942, LOC106317114, LOC106317136, LOC106317246, LOC106317390, LOC106317394, LOC106317632, LOC106317654, LOC106317722, LOC106317724, LOC106317828, LOC106317870,
LOC106317889, LOC106317977, LOC106318035, LOC106318036, LOC106318099, LOC106318124, LOC106318126, LOC106318163, LOC106318313, LOC106318347, LOC106318442, LOC106318549, LOC106318550, LOC106318567, LOC106318748, LOC106318871, LOC106319021, LOC106319167, LOC106319172, LOC106319182, LOC106319210, LOC106319258, LOC106319268, LOC106319303, LOC106319312,
LOC106319316, LOC106319336, LOC106319362, LOC106319494, LOC106319513, LOC106319540, LOC106319554, LOC106319647, LOC106319658, LOC106319691, LOC106320214, LOC106320215, LOC106320359, LOC106320563, LOC106320732, LOC106320980, LOC106321272, LOC106322438, LOC106322534, LOC106322542, LOC106322544, LOC106322694, LOC106322698, LOC106322712, LOC106322785,
LOC106322800, LOC106322818, LOC106322835, LOC106322848, LOC106322862, LOC106323065, LOC106323074, LOC106323199, LOC106323232, LOC106323259, LOC106323294, LOC106323319, LOC106323327, LOC106323828, LOC106323983, LOC106324226, LOC106324475, LOC106324594, LOC106324603, LOC106324695, LOC106324732, LOC106324733, LOC106324888, LOC106324917, LOC106324969,
LOC106325186, LOC106325472, LOC106325521, LOC106325537, LOC106325740, LOC106325759, LOC106326249, LOC106326329, LOC106326375, LOC106326451, LOC106326702, LOC106326797, LOC106326815, LOC106327135, LOC106327136, LOC106327147, LOC106327248, LOC106327292, LOC106327327, LOC106327329, LOC106327335, LOC106327382, LOC106327424, LOC106327425, LOC106327509,
LOC106327564, LOC106327684, LOC106327757, LOC106327820, LOC106327932, LOC106327951, LOC106327955, LOC106328104, LOC106328402, LOC106328600, LOC106328618, LOC106328772, LOC106328800, LOC106328811, LOC106328944, LOC106329013, LOC106329080, LOC106329247, LOC106329315, LOC106329328, LOC106329337, LOC106329367, LOC106329671, LOC106329696, LOC106329735,
LOC106329787, LOC106330290, LOC106330545, LOC106330550, LOC106330593, LOC106330742, LOC106330916, LOC106330985, LOC106331029, LOC106331093, LOC106331348, LOC106331379, LOC106331388, LOC106331444, LOC106331453, LOC106331491, LOC106331492, LOC106331496, LOC106331569, LOC106331629, LOC106331631, LOC106331738, LOC106331763, LOC106331866, LOC106331875,
LOC106331922, LOC106332030, LOC106332031, LOC106332056, LOC106332058, LOC106332063, LOC106332090, LOC106332144, LOC106332251, LOC106332280, LOC106332329, LOC106332427, LOC106332469, LOC106332594, LOC106332646, LOC106332750, LOC106332752, LOC106332755, LOC106332912, LOC106332990, LOC106333126, LOC106333247, LOC106333641, LOC106333664, LOC106333874,
LOC106333933, LOC106333959, LOC106333961, LOC106334101, LOC106334132, LOC106334171, LOC106334172, LOC106334430, LOC106334453, LOC106334460, LOC106334597, LOC106334600, LOC106334624, LOC106334684, LOC106334685, LOC106334850, LOC106334965, LOC106335044, LOC106335087, LOC106335098, LOC106335121, LOC106335182, LOC106335276, LOC106335361, LOC106335371,
LOC106335427, LOC106335472, LOC106335483, LOC106335487, LOC106335556, LOC106335633, LOC106335653, LOC106335690, LOC106335760, LOC106335817, LOC106335834, LOC106335842, LOC106335925, LOC106335928, LOC106335960, LOC106335983, LOC106336018, LOC106336040, LOC106336048, LOC106336055, LOC106336107, LOC106336462, LOC106336504, LOC106336510, LOC106336640,
LOC106336656, LOC106336776, LOC106336838, LOC106336844, LOC106337140, LOC106337231, LOC106337328, LOC106337391, LOC106337401, LOC106337478, LOC106337501, LOC106337890, LOC106337938, LOC106338047, LOC106338259, LOC106338366, LOC106338644, LOC106338802, LOC106339018, LOC106339120, LOC106339162, LOC106339256, LOC106339275, LOC106339336, LOC106339465,
LOC106339528, LOC106339536, LOC106339677, LOC106339735, LOC106340393, LOC106340773, LOC106341020, LOC106341252, LOC106341384, LOC106341405, LOC106341572, LOC106341671, LOC106341707, LOC106341756, LOC106341894, LOC106341966, LOC106342025, LOC106342091, LOC106342113, LOC106342327, LOC106342407, LOC106342412, LOC106342582, LOC106342738, LOC106342858,
LOC106342990, LOC106343108, LOC106343129, LOC106343136, LOC106343335, LOC106343430, LOC106343431, LOC106343544, LOC106343552, LOC106343580, LOC106343583, LOC106343588, LOC106343589, LOC106343683, LOC106343725, LOC106343735, LOC106343927, LOC106343957, LOC106343961, LOC106344282, LOC106344568, LOC106344572, LOC106344642, LOC106344828, orf108a,
orf120, orf164, TRNAA-AGC, TRNAE-CUC, TRNAG-CCC, TRNAG-GCC, TRNAI-AAU, TRNAP-AGG, TRNAR-UCU, TRNAS-UGA, TRNAV-CAC, trnI

Regulon: LOC106310945 targets
Product: LOB domain-containing protein 2-like
